Protein homeostasis > ubiquitin-proteasome system > ubiquitin-fold protein conjugation > ubiquitin conjugation (ubiquitylation) > ubiquitin-ligase E3 activities > RING-domain E3 ligase activities > RING-H2-class ligase activities > ubiquitin protein ligase (RFI2)
Phyllostachys edulis, MapMan bin assignment (PLAZA 5.0)

Identifier: 19.2.2.1.4.3.3.6
Parent bin: Protein homeostasis > ubiquitin-proteasome system > ubiquitin-fold protein conjugation > ubiquitin conjugation (ubiquitylation) > ubiquitin-ligase E3 activities > RING-domain E3 ligase activities > RING-H2-class ligase activities

Genes assigned to this bin (10):
PH02Gene04685, PH02Gene07145, PH02Gene08649, PH02Gene16399, PH02Gene21741, PH02Gene23629, PH02Gene25299, PH02Gene30085, PH02Gene30086, PH02Gene50634
